extended VTC2 cycle

Organism: Zea mays CML228
Source: MaizeGDB_E2P2_CML228 E2P2 pathway table (computationally predicted pathway/genome database)

Identifier: PWY4FS-13
Pathway class: Sugar Degradation
Linked pathways: β-L-galactose 1-phosphate -> L-ascorbate biosynthesis I (L-galactose pathway)
Evidence in the reference record: author statement, experimental
References: PMID 17485667, 17950389

Summary (from the reference record of this pathway):
Ascorbate (vitamin C) is an important antioxidant and an enzyme cofactor. Higher plants and higher animals (but not humans) can synthesize ascorbate. Plants provide the major dietary vitamin C source for humans. The plant ascorbate biosynthesis pathways have only been recently proposed. They differ from what was found in mammals. About the different routes of ascorbate biosynthesis in plants: The existence of alternative routes in plants and the contribution of each route to ascorbate biosynthesis in vivo have been under debate. Wheeler et al originally proposed a so called linear L-galactose pathway (see L-ascorbate biosynthesis I (L-galactose pathway)) that will require PMI (phosphomannose isomerase), PMM (phosphomannomutase) and VTC1 (GDP-D-mannose pyrophosphorylase) among the others [PMID 9620799]. The failure of detecting PMI activity in many plants in the past has prompted the search for alternative routes and the subsequent proposal of the L-gulose pathway (see L-ascorbate biosynthesis II (L-gulose pathway)) [PMID 12954627], VTC2 cycle (see VTC2 cycle) [PMID 17485667], and extended VTC2 cycle (depicted here) [PMID 17950389]. However, the recent detection of PMI activity in Arabidopsis, the lower ascorbate contents observed in a PMI silencing line of tobacco, and conversely the higher ascorbate contents obtained in a PMI over-expressing line, and the lower ascorbate levels in the Arabidopsis VTC1 mutants all argue in favor of the linear L-galactose pathway (reviewed in [PMID 18824398]). Another controversial is on VTC2/VTC5. Two activities of VTC2 have been reported, GDP-L-galactose phosphorylase and GDP-L-galactose: hexose-1-P guanylyltransferase. One study suggested the major activity of VTC2 being the guanylyltransferase activity [PMID 17485667], whereas another study suggested phosphorylase being the major activity of VTC2 [PMID 17462988]. The guanylyltransferase activity is critical for the VTC2 cycle and the extended VTC2 cycle. Nonetheless, both activities lead to the formation of L-galactose-1-P, an intermediate in the L-galactose pathway. Arabidopsis double mutants of VTC2/VTC5 are seedling lethal, which can be rescued by supplementation with L-galactose [PMID 17877701]. It demonstrates that the L-galactose pathway is a critical source of ascorbate, at least in Arabidopsis. The extended VTC2 cycle, includes an extra yet unidentified enzyme in comparison with the VTC2 cycle. The putative GDP-D-mannose 2"-epimerase catalyzes the reversible conversion of GDP-D-glucose to GDP-D-mannose. GDP-D-glucose, that can be formed by VTC2, strongly inhibits the GDP-D-mannose 3",5"-epimerase, another enzyme in the VTC2 cycle. Thus, the conversion of the "toxic" GDP-D-glucose by the extended VTC2 cycle puts the pathway in favor over the original VTC2 cycle (reviewed in [PMID 17950389]). In addition, the extended VTC2 cycle can make direct use of D-glucose-1-P which is derived from photosynthesis. The intermediate GDP-sugars in ascorbate biosynthesis are also substrates for cell wall polysaccharides and protein glycosylation.

Steps:
1. GDP-β-L-galactose + α-D-glucopyranose 1-phosphate => β-L-galactose 1-phosphate + GDP-α-D-glucose (EC 2.7.7.69; RXN4FS-13)
   enzyme: GDP-L-galactose/GDP-D-glucose: hexose 1-phosphate guanylyltransferase, encoded by Zm00022ab145830, Zm00022ab269910
   follows step 3
2. GDP-α-D-glucose => GDP-α-D-mannose (EC 5.1.3; RXN4FS-14)
   no enzyme is linked to this step in the database
3. GDP-α-D-mannose <=> GDP-β-L-galactose (EC 5.1.3.18; RXN-1882)
   enzyme: GDP-mannose 3,5-epimerase, encoded by Zm00022ab048490, Zm00022ab169320

Genes (4): Zm00022ab145830, Zm00022ab269910, Zm00022ab048490, Zm00022ab169320
